# RNA degradation - Candidatus Nanosynbacter lyticus
KEGG pathway sox03018
Organism: Candidatus Nanosynbacter lyticus (Prokaryotes > Bacteria > Bacteria incertae sedis > Nanosynbacter)
Projected from a reference pathway through KEGG orthologs, so not all of it need apply to this organism.
Class: Genetic Information Processing > Folding, sorting and degradation

[Genes]
eno (TM7x_01645): enolase [K01689; EC 4.2.1.11]
TM7x_00345: polynucleotide phosphorylase [K00962; EC 2.7.7.8]
TM7x_03075: ribonuclease [K18682; EC 3.1.-.-]
TM7x_00365: beta-lactamase [K12574; EC 3.1.-.-]
dnaK (TM7x_03225): molecular chaperone DnaK [K04043]
groEL (TM7x_00185): molecular chaperone GroEL [K04077; EC 5.6.1.7]
